MapMan bin: Cell division > cell cycle organisation > metaphase to anaphase transition > Anaphase-Promoting Complex/Cyclosome (APC/C)-dependent ubiquitination > APC/C E3 ubiquitin protein ligase complex > catalytic core subcomplex > component APC11
Species: Beta vulgaris subsp. vulgaris
Database: MapMan bin assignment (MapMan store resource 534)
Identifier: 13.2.4.1.1.3.3
Parent bin: Cell division > cell cycle organisation > metaphase to anaphase transition > Anaphase-Promoting Complex/Cyclosome (APC/C)-dependent ubiquitination > APC/C E3 ubiquitin protein ligase complex > catalytic core subcomplex

Genes assigned to this bin (1):
- bv4_079360_xhxe
